One subsystem of EMBL GEMs Sphingobacterium thalpophilum DSM 11723, a genome-scale metabolic model of Sphingobacterium thalpophilum DSM 11723: 4 reactions and 7 genes.
The model file names no subsystems; reactions are grouped by the subsystem or pathway that their identifiers have in BiGG, VMH, KEGG or MetaCyc, so a group may be only a fragment of its pathway.

- Menaquinone 8 [cytosol] + Succinate [cytosol] + 2 H+ [periplasm] → Fumarate [cytosol] + 2 H+ [cytosol] + Menaquinol 8 [cytosol]. Fumarate reductase / succinate dehydrogenase (irreversible) (periplasmic, membrane potential dissipating), encoded by FGL37_RS00580 and FGL37_RS04710 and WP_028071536.1.
- Flavin adenine dinucleotide oxidized + Glycerol 3-phosphate → Dihydroxyacetone phosphate + Flavin adenine dinucleotide reduced in the cytosol. Glycerol-3-phosphate dehydrogenase (FAD) (EC 1.1.99.5), encoded by FGL37_RS15380.
- H+ + Nicotinamide adenine dinucleotide phosphate - reduced + Succinic semialdehyde ⇌ Gamma-hydroxybutyrate + Nicotinamide adenine dinucleotide phosphate in the cytosol. Gamma-hydroxybutyrate dehydrogenase (NADPH) (EC 1.1.1.-, 1.1.1.), encoded by WP_028068579.1.
- Myo-Inositol + Nicotinamide adenine dinucleotide → H+ + Nicotinamide adenine dinucleotide - reduced + 2-Inosose in the cytosol. Inositol 2-dehydrogenase (EC 1.1.1.18), encoded by FGL37_RS24050 or FGL37_RS20385.

Genes: FGL37_RS00580, FGL37_RS04710, WP_028071536.1, FGL37_RS15380, WP_028068579.1, FGL37_RS24050, FGL37_RS20385

Subsystem: Central Metabolism